A KEGG organism pathway
Organism: Shewanella piezotolerans (Prokaryotes > Bacteria > other Gammaproteobacteria > Shewanella)
Projected from a reference pathway through KEGG orthologs, so not all of it need apply to this organism.

Reactions:
L-Selenocysteine => L-Alanine + Hydrogen selenide. L-Selenocysteine + Reduced acceptor <=> Hydrogen selenide + L-Alanine + Acceptor (R03599, EC 4.4.1.16). Catalysed by cysteine desulfurase / selenocysteine lyase: swp_4267.
Hydrogen selenide => Selenophosphoric acid. ATP + Hydrogen selenide + H2O <=> AMP + Selenophosphoric acid + Orthophosphate (R03595, EC 2.7.9.3). Catalysed by selenide, water dikinase: swp_0203.
Selenate => Adenylyl selenate. ATP + Selenate <=> Diphosphate + Adenylyl selenate (R04929, EC 2.7.7.4). Catalysed by sulfate adenylyltransferase subunit 1: swp_1589, swp_4057; sulfate adenylyltransferase subunit 2: swp_1588, swp_4058.
L-Selenocysteine => L-Selenocystathionine. O-Phosphorylhomoserine + L-Selenocysteine <=> L-Selenocystathionine + Orthophosphate (R04944, EC 2.5.1.48). Catalysed by cystathionine gamma-synthase: swp_4557.
L-Selenocystathionine => Selenohomocysteine. L-Selenocystathionine + H2O <=> Selenohomocysteine + Ammonia + Pyruvate (R04941, EC 4.4.1.13). Catalysed by cysteine-S-conjugate beta-lyase: swp_3096; cysteine-S-conjugate beta-lyase: swp_3649.
Selenohomocysteine => L-Selenomethionine. Selenohomocysteine + 5-Methyltetrahydropteroyltri-L-glutamate <=> L-Selenomethionine + Tetrahydropteroyltri-L-glutamate (R09365, EC 2.1.1.13, 2.1.1.14). Catalysed by 5-methyltetrahydrofolate--homocysteine methyltransferase: swp_0992; 5-methyltetrahydropteroyltriglutamate--homocysteine methyltransferase: swp_0174.
L-Selenomethionine => Methaneselenol. L-Selenomethionine + H2O <=> Methaneselenol + Ammonia + 2-Oxobutanoate (R04770, EC 4.4.1.11). Catalysed by methionine-gamma-lyase: swp_3243.
L-Selenomethionine => Selenomethionyl-tRNA(Met). ATP + L-Selenomethionine + tRNA(Met) <=> AMP + Diphosphate + Selenomethionyl-tRNA(Met) (R04773, EC 6.1.1.10). Catalysed by methionyl-tRNA synthetase: swp_2838.
L-Selenocysteine => L-Selenocystathionine. O-Succinyl-L-homoserine + L-Selenocysteine <=> L-Selenocystathionine + Succinate (R04946, EC 2.5.1.48). Catalysed by cystathionine gamma-synthase: swp_4557.
Selenite => Hydrogen selenide. Hydrogen selenide + 3 NADP+ + 3 H2O <=> Selenite + 3 NADPH + 5 H+ (R03596, EC 1.8.1.9). Catalysed by thioredoxin reductase (NADPH): swp_2466.
Methylselenic acid => Methaneselenol. 2 NADPH + 2 H+ + Methylselenic acid <=> 2 NADP+ + 2 H2O + Methaneselenol (R09372, EC 1.8.1.9). Catalysed by thioredoxin reductase (NADPH): swp_2466.

The pathway described above: Selenocompound metabolism - Shewanella piezotolerans
KEGG pathway swp00450
Class: Metabolism > Metabolism of other amino acids
